TRNA-queuosine biosynthesis in Pseudomonas moraviensis

Class: tRNA modification. Proteins placed by automatic annotation (unreviewed entries).

Member: preQ1 synthase (EC 1.7.1.13). Genes: queF (CKQ80_23470, A0A2A2PRE0)
  7-aminomethyl-7-carbaguanine + 2 NADP(+) = 7-cyano-7-carbaguanine + 2 NADPH + 3 H(+) [RHEA:13409]
Member: tRNA-guanosine(34) preQ1 transglycosylase (EC 2.4.2.29). Genes: tgt (CKQ80_19640, A0A2A2PPN0)
  7-aminomethyl-7-carbaguanine + guanosine(34) in tRNA = 7-aminomethyl-7-carbaguanosine(34) in tRNA + guanine [RHEA:24104]
Member: S-adenosylmethionine:tRNA ribosyltransferase-isomerase (EC 2.4.99.17). Genes: queA (CKQ80_19635, A0A2A2PP27)
  7-aminomethyl-7-carbaguanosine(34) in tRNA + S-adenosyl-L-methionine = epoxyqueuosine(34) in tRNA + adenine + L-methionine + 2 H(+) [RHEA:32155]
Member: epoxyqueuosine reductase (EC 1.17.99.6). Genes: queG (CKQ80_11125, A0A2A2PKS5)
  epoxyqueuosine(34) in tRNA + AH2 = queuosine(34) in tRNA + A + H2O [RHEA:32159]
